Organism: Marinococcus halophilus. Proteins placed by automatic annotation (unreviewed entries).

Sub-pathway: 1-deoxy-D-xylulose 5-phosphate from D-glyceraldehyde 3-phosphate and pyruvate
Step 1 of 1: 1-deoxy-D-xylulose-5-phosphate synthase (EC 2.2.1.7). Genes: dxs (MHA01_22520, A0A510YAC4)
  D-glyceraldehyde 3-phosphate + pyruvate + H(+) = 1-deoxy-D-xylulose 5-phosphate + CO2 [RHEA:12605]

Pathway: 1-deoxy-D-xylulose 5-phosphate biosynthesis (metabolic intermediate biosynthesis) in Marinococcus halophilus.
